Quorum sensing - Stenomitos frigidus
KEGG pathway sfri02024
Organism: Stenomitos frigidus (Prokaryotes > Bacteria > Cyanobacteriota > Stenomitos)
Derived from the reference map by orthology, which does not show that the pathway is active here.
Only part of this genome's gene assignments is listed here.
Class: Cellular Processes > Cellular community - prokaryotes

Quorum sensing (QS) is a regulatory system that allows bacteria to share information about cell density and adjust gene expression accordingly. All QS bacteria produce and release chemical signal molecules called autoinducers (AIs) that increase in concentration as a function of cell density. The most commonly studied AIs belong to one of the following three categories: acylated homoserine lactones, also referred to as AI-1, used by Gram-negative bacteria; peptide signals, used by Gram-positive bacteria; and AI-2, used by both Gram-negative and Gram-positive bacteria. QS can be divided into at least 4 steps: production of AIs by the bacterial cell; release of AIs, either actively or passively, into the surrounding environment; recognition of AIs by specific receptors; and leading to changes in gene regulation once they exceed a threshold concentration. The processes controlled by QS include virulence, competence, conjugation, antibiotic production, motility, sporulation, and biofilm formation.

Genes
* RBJ76_15800: cellulase family glycosylhydrolase [K01218; EC 3.2.1.78]
* RBJ76_25320: anthranilate synthase component I family protein [K01657; EC 4.1.3.27]
* RBJ76_12515: AMP-dependent synthetase/ligase [K01897; EC 6.2.1.3]
* RBJ76_22270: ABC transporter substrate-binding protein [K01999]
* RBJ76_07855: dipeptide ABC transporter ATP-binding protein [K02031]
* secA (RBJ76_07590): (GenBank) preprotein translocase subunit SecA [K03070; EC 7.4.2.8]
* secE (RBJ76_17295): (GenBank) preprotein translocase subunit SecE [K03073]
* secG (RBJ76_23045): (GenBank) preprotein translocase subunit SecG [K03075]
* secY (RBJ76_16330): (GenBank) preprotein translocase subunit SecY [K03076]
* ffh (RBJ76_26100): (GenBank) signal recognition particle protein [K03106; EC 3.6.5.4]
* ftsY (RBJ76_25710): (GenBank) signal recognition particle-docking protein FtsY [K03110]
* yidC (RBJ76_14145): (GenBank) membrane protein insertase YidC [K03217]
* RBJ76_07660: Crp\/Fnr family transcriptional regulator [K10914]
* RBJ76_19140: Crp\/Fnr family transcriptional regulator [K10914]
* ribD (RBJ76_11435): diaminohydroxyphosphoribosylaminopyrimidine deaminase / 5-amino-6-(5-phosphoribosylamino)uracil reductase [K11752; EC 3.5.4.26, 1.1.1.193]
* RBJ76_07120: S8 family peptidase [K14645; EC 3.4.21.-]
